One subsystem of 1891186.3 (emmamglass/ProbioticsAndWomensHealth), a genome-scale metabolic model of Vibrio aphrogenes: 29 reactions and 33 genes.
The model file names no subsystems; reactions are grouped by the subsystem or pathway that their identifiers have in BiGG, VMH, KEGG or MetaCyc, so a group may be only a fragment of its pathway.
Gene identifiers with a prefix, such as vha:VIBHAR_00273, appear to be sequence matches in KEGG and can belong to other species.

reaction | equation | compartment | EC | gene rule | PMID
chorismate pyruvate-lyase (4-hydroxybenzoate-forming) | Chorismate → 4-Hydroxybenzoate + Pyruvate | cytosol | 4.1.3.40 | vha:VIBHAR_00273 | -
All-Trans-Octaprenyl-Diphosphate:4-Hydroxybenzoate 3-Octaprenyltransferase | Farnesylfarnesylgeraniol + 4-Hydroxybenzoate → 3-Octaprenyl-4-hydroxybenzoate + PPi + H+ | cytosol | 2.5.1.-, 2.5.1.39 | vna:PN96_14035 | -
Polyisopentenylpyrolinate:4-hydroxybenzoate nonaprenyltransferase | Polyprenyl diphosphate + 4-Hydroxybenzoate ⇌ 4-Hydroxy-3-polyprenylbenzoate + PPi + H+ | cytosol | 2.5.1.-, 2.5.1.39 | vna:PN96_14035 | -
4-hydroxy-3-polyprenylbenzoate carboxy-lyase | 2-Polyprenylphenol + CO2 ⇌ H+ + 4-Hydroxy-3-polyprenylbenzoate | cytosol | 4.1.1.- | vex:VEA_002100 or vsp:VS_2769 | -
4-Hydroxybenzoyl-CoA hydrolase | 4-Hydroxybenzoyl-CoA + H2O → CoA + H+ + 4-Hydroxybenzoate | cytosol | 3.1.2.23 | ppv:NJ69_12425 or plul:FOB45_11050 | -
S-Adenosyl-L-Methione:Demethylmenaquinone Methyltransferase | 2dmmq7 + S-Adenosyl-L-methionine ⇌ S-Adenosyl-homocysteine + H+ + mql7 | cytosol | 2.1.1.163 | trq:TRQ2_0174 or vfi:VF_0046 or noa:BKM31_30200 or din:Selin_2007 | -
R05614 | S-Adenosyl-L-methionine + 2-Octaprenyl-3-methyl-5-hydroxy-6-methoxy-1,4-benzoquinone ⇌ S-Adenosyl-homocysteine + Ubiquinone-8 + 3 H+ | cytosol | 2.1.1.64 | sphm:G432_17560 or vfu:vfu_A01741 | -
S-Adenosyl-L-Methionine:3-(All-Trans-Octaprenyl)Benzene-1,2-Diol 2-O-Methyltransferase | 2-Octaprenyl-6-hydroxyphenol + S-Adenosyl-L-methionine ⇌ 2-Octaprenyl-6-methoxyphenol + S-Adenosyl-homocysteine + H+ | cytosol | 2.1.1.222 | sphm:G432_17560 or vfu:vfu_A01741 | -
S-Adenosyl-L-Methionine:3-Polyprenylcatechol 1-O-Methyltransferase; | 3-Polyprenylcatechol + S-Adenosyl-L-methionine ⇌ 2-Polyprenyl-6-methoxyphenol + S-Adenosyl-homocysteine + H+ | cytosol | 2.1.1.-, 2.1.1.222 | sphm:G432_17560 or vfu:vfu_A01741 | -
R08781 | 2-Polyprenyl-3-methyl-5-hydroxy-6-methoxy-1,4-benzoquinone + S-Adenosyl-L-methionine ⇌ S-Adenosyl-homocysteine + Q | cytosol | 2.1.1.114, 2.1.1.64 | sphm:G432_17560 or vfu:vfu_A01741 | -
R08774 | S-Adenosyl-L-methionine + 2-Polyprenyl-6-methoxy-1,4-benzoquinone ⇌ 2-Polyprenyl-3-methyl-6-methoxy-1,4-benzoquinone + S-Adenosyl-homocysteine + H+ | cytosol | 2.1.1.201 | trq:TRQ2_0174 or vfi:VF_0046 or noa:BKM31_30200 or din:Selin_2007 | -
S-adenosyl-L-methione:demethylmenaquinol methyltransferase | Demethylmenaquinol + S-Adenosyl-L-methionine ⇌ S-Adenosyl-homocysteine + H+ + Menaquinol | cytosol | 2.1.1.163 | trq:TRQ2_0174 or vfi:VF_0046 or noa:BKM31_30200 or din:Selin_2007 | -
Nadh:Menaquinone Oxidoreductase | NADH + H+ + mql7 ⇌ NAD + Menaquinol | cytosol | 1.6.5.2 | rsp:RSP_3025 or vmi:AL543_20105 or mmyr:MXMO3_00343 or esj:SJ05684_b55300 | -
R08775 | NADPH + O2 + 2-Polyprenyl-3-methyl-6-methoxy-1,4-benzoquinone ⇌ 2-Polyprenyl-3-methyl-5-hydroxy-6-methoxy-1,4-benzoquinone + H2O + NADP | cytosol | 1.14.13.- | vsp:VS_0725 | -
R08773 | O2 + 2-Polyprenyl-6-methoxyphenol ⇌ 2-Polyprenyl-6-methoxy-1,4-benzoquinone + H2O | cytosol | 1.14.13.- | vna:PN96_00955 | -
rxn03397_c | 2-Octaprenyl-6-methoxy-1,4-benzoquinone + S-Adenosyl-L-methionine → 2-Octaprenyl-3-methyl-6-methoxy-1,4-benzoquinone + S-Adenosyl-homocysteine + H+ | cytosol | 2.1.1.201 | trq:TRQ2_0174 or vfi:VF_0046 or noa:BKM31_30200 or din:Selin_2007 | -
2-Octaprenyl-3-Methyl-6-Methoxy-1,4-Benzoquinone ,Nadph2:Oxygen Oxidoreductase | NADPH + O2 + 3 H+ + 2-Octaprenyl-3-methyl-6-methoxy-1,4-benzoquinone → 2-Octaprenyl-3-methyl-5-hydroxy-6-methoxy-1,4-benzoquinone + H2O + NADP | cytosol | 1.14.13.- | vsp:VS_0725 | -
Tyrosine Transaminase | 2-Oxoglutarate + L-Tyrosine ⇌ L-Glutamate + p-hydroxyphenylpyruvate | cytosol | 2.6.1.1, 2.6.1.5, 2.6.1.57 | vas:GT360_09340 or ppr:PBPRB1129 or vta:A0852 or vta:B1736 | -
rxn03394 | 2-Octaprenylphenol + NADPH + O2 + H+ → 2-Octaprenyl-6-hydroxyphenol + H2O + NADP | cytosol | 1.14.13.- | vtu:IX91_12890 | -
2-polyprenylphenol,NADPH:oxygen oxidoreductase (6-hydroxylating) | NADPH + O2 + H+ + 2-Polyprenylphenol ⇌ H2O + NADP + 3-Polyprenylcatechol | cytosol | - | vtu:IX91_12890 | -
Menf | Chorismate ⇌ Isochorismate | cytosol | 5.4.4.2, 5.4.99.6 | vaf:D1115_10630 | -
Sephchc Synthase | Isochorismate + 2-Oxoglutarate + H+ → CO2 + 2-Succinyl-5-enolpyruvyl-6-hydroxy-3-cyclohexene-1-carboxylate | cytosol | 2.2.1.9 | vvl:VV93_v1c10370 | -
5-Enolpyruvoyl-6-Hydroxy-2-Succinylcyclohex-3-Ene-1-Carboxylate Pyruvate-Lyase [(1R,6R)-6-Hydroxy-2-Succinylcyclohexa-2,4-Diene-1-Carboxylate-Forming] | 2-Succinyl-5-enolpyruvyl-6-hydroxy-3-cyclohexene-1-carboxylate → Pyruvate + SHCHC | cytosol | 4.2.99.20 | spae:E2C16_01655 or lag:N175_06010 | -
(1R,6R)-6-hydroxy-2-succinylcyclohexa-2,4-diene-1-carboxylate hydrolyase (2-succinylbenzoate-forming) | SHCHC → Succinylbenzoate + H2O | cytosol | 4.2.1.113 | vsc:VSVS12_01288 or rei:IE4771_CH00056 | -
O-Succinylbenzoate:CoA ligase (AMP-forming) | Succinylbenzoate + ATP + CoA → Succinylbenzoyl-CoA + PPi + AMP + H+ | cytosol | 6.2.1.26 | vna:PN96_08890 | -
Naphthoate Synthase | H+ + Succinylbenzoyl-CoA ⇌ 1,4-Dihydroxy-2-naphthoyl-CoA + H2O | cytosol | 4.1.3.36 | sbk:SHEWBE_0517 | -
1,4-dihydroxy-2-naphthoyl-CoA hydrolase | H2O + 1,4-Dihydroxy-2-naphthoyl-CoA → CoA + H+ + 1-4-Dihydroxy-2-naphthoate | cytosol | 3.1.2.28 | vsh:BSZ05_23230 | -
rxn04673 | 1-4-Dihydroxy-2-naphthoate + Phytyl diphosphate → Demethylphylloquinone + CO2 + PPi + 2 H+ | cytosol | 2.5.1.- | vcc:FAZ90_01115 | -
rxn04674 | Demethylphylloquinone + S-Adenosyl-L-methionine → Vitamin K1 + S-Adenosyl-homocysteine + H+ | cytosol | 2.1.1.163 | trq:TRQ2_0174 or vfi:VF_0046 or noa:BKM31_30200 or din:Selin_2007 | -

Genes: sphm:G432_17560, vfu:vfu_A01741, vha:VIBHAR_00273, ppv:NJ69_12425, plul:FOB45_11050, vsc:VSVS12_01288, rei:IE4771_CH00056, rsp:RSP_3025, vmi:AL543_20105, mmyr:MXMO3_00343, esj:SJ05684_b55300, vna:PN96_14035, spae:E2C16_01655, lag:N175_06010, vex:VEA_002100, vsp:VS_2769, vna:PN96_00955, vvl:VV93_v1c10370, vna:PN96_08890, trq:TRQ2_0174, vfi:VF_0046, noa:BKM31_30200, din:Selin_2007, vas:GT360_09340, ppr:PBPRB1129, vta:A0852, vta:B1736, vtu:IX91_12890, sbk:SHEWBE_0517, vcc:FAZ90_01115, vaf:D1115_10630, vsh:BSZ05_23230, vsp:VS_0725

Subsystem: Ubiquinone and other terpenoid-quinone biosynthesis